Organism: Physcomitrium patens
Source: MapMan bin assignment (MapMan store resource 542)

Genes assigned to this bin (3):
- pp3c2_32500v3.1
- pp3c2_32501v3.1
- pp3c1_3340v3.1

MapMan bin: Chromatin organisation > nucleosome remodeling > INO80 chromatin remodeling complex > ATPase component Ino80
Identifier: 12.4.3.1
Parent bin: Chromatin organisation > nucleosome remodeling > INO80 chromatin remodeling complex
